EMBL GEMs Quasibacillus thermotolerans SGZ 8: Nucleotide Salvage Pathway
Organism: Quasibacillus thermotolerans SGZ 8
98 reactions and 54 genes.
The model file names no subsystems; reactions are grouped by the subsystem or pathway that their identifiers have in BiGG, VMH, KEGG or MetaCyc, so a group may be only a fragment of its pathway.

- 2',3'-Cyclic UMP + H2O → 3'-UMP + H+ in the periplasm. 2',3'-cyclic-nucleotide phosphodiesterase (UMP) (periplasm) (EC 3.1.4.16), encoded by WP_039231757.1.
- 3'-UMP + H2O → Phosphate + Uridine in the periplasm. 3'-nucleotidase (UMP) (periplasm) (EC 3.1.3.6), encoded by WP_039231757.1.
- 2',3'-Cyclic CMP + H2O → 3'-cmp + H+ in the periplasm. 2',3'-cyclic-nucleotide phosphodiesterase (CMP) (periplasm) (EC 3.1.4.16), encoded by WP_039231757.1.
- 3'-cmp + H2O → Cytidine + Phosphate in the periplasm. 3'-nucleotidase (CMP) (periplasm) (EC 3.1.3.6), encoded by WP_039231757.1.
- 2',3'-Cyclic AMP + H2O → 3'-AMP + H+ in the periplasm. 2',3'-cyclic-nucleotide phosphodiesterase (AMP) (periplasm) (EC 3.1.4.16), encoded by WP_039231757.1.
- 3'-AMP + H2O → Adenosine + Phosphate in the periplasm. 3'-nucleotidase (AMP) (periplasm) (EC 3.1.3.6), encoded by WP_039231757.1.
- 2',3'-Cyclic GMP + H2O → 3'-GMP + H+ in the periplasm. 2',3'-cyclic-nucleotide phosphodiesterase (GMP) (periplasm) (EC 3.1.4.16), encoded by WP_039231757.1.
- 3'-GMP + H2O → Guanosine + Phosphate in the periplasm. 3'-nucleotidase (GMP) (periplasm) (EC 3.1.3.6), encoded by WP_039231757.1.
- AMP + ATP ⇌ 2 ADP in the cytosol. Adenylate kinase (EC 2.7.4.3), encoded by WP_039234454.1.
- ATP → CAMP + Diphosphate in the cytosol. Adenylate cyclase (EC 4.6.1.1), encoded by WP_039236783.1.
- CAMP + H2O → AMP + H+ in the cytosol. 3',5'-cyclic-nucleotide phosphodiesterase (EC 3.1.4.53), encoded by WP_039235684.1.
- ATP + H+ + H2O → ITP + Ammonium in the cytosol. ATP amine hydrolysis (spontaneous) (EC 3.5.4.18), spontaneous (no gene).
- H2O + ITP → H+ + IDP + Phosphate in the cytosol. Nucleoside-triphosphatase (ITP) (EC 3.6.1.5), encoded by WP_039232066.1 or WP_039234116.1.
- H2O + ITP → H+ + IMP + Diphosphate in the cytosol. Nucleoside triphosphate pyrophosphorylase (itp) (EC 3.6.1.8), encoded by WP_039234716.1 or WP_039237008.1.
- H2O + IMP → Inosine + Phosphate in the cytosol. 5'-nucleotidase (IMP) (EC 3.1.3.5), encoded by WP_039231211.1 or WP_039233221.1.
- Inosine + Phosphate ⇌ Hypoxanthine + Alpha-D-Ribose 1-phosphate in the cytosol. Purine-nucleoside phosphorylase (Inosine) (EC 2.4.2.15), encoded by WP_039237712.1 or WP_039237872.1.
- H2O + Hypoxanthine + NAD+ → H+ + NADH + Xanthine in the cytosol. Hypoxanthine dehydrogenase (EC 1.17.1.4), encoded by WP_039237178.1.
- Phosphate + Xanthosine ⇌ Alpha-D-Ribose 1-phosphate + Xanthine in the cytosol. Purine-nucleoside phosphorylase (Xanthosine) (EC 2.4.2.1), encoded by WP_039237712.1 or WP_039237872.1.
- Adenosine + Phosphate ⇌ Adenine + Alpha-D-Ribose 1-phosphate in the cytosol. Purine-nucleoside phosphorylase (Adenosine) (EC 2.4.2.1), encoded by WP_039237712.1 or WP_039237872.1.
- Adenine + H+ + H2O → Hypoxanthine + Ammonium in the cytosol. Adenine deaminase (EC 3.5.4.2), encoded by WP_039233270.1 or WP_039237676.1.
- Hypoxanthine + 5-Phospho-alpha-D-ribose 1-diphosphate → IMP + Diphosphate in the cytosol. Hypoxanthine phosphoribosyltransferase (Hypoxanthine) (EC 2.4.2.8), encoded by WP_039234691.1.
- Deoxyinosine + Phosphate ⇌ 2-Deoxy-D-ribose 1-phosphate + Hypoxanthine in the cytosol. Purine-nucleoside phosphorylase (Deoxyinosine) (EC 2.4.2.4), encoded by WP_039237712.1 or WP_039237872.1.
- Deoxyuridine + Phosphate ⇌ 2-Deoxy-D-ribose 1-phosphate + Uracil in the cytosol. Deoxyuridine phosphorylase (EC 2.4.2.4), encoded by WP_039237884.1.
- Deoxyadenosine + Phosphate ⇌ 2-Deoxy-D-ribose 1-phosphate + Adenine in the cytosol. Purine-nucleoside phosphorylase (Deoxyadenosine) (EC 2.4.2.1), encoded by WP_039237712.1 or WP_039237872.1.
- Deoxyguanosine + Phosphate ⇌ 2-Deoxy-D-ribose 1-phosphate + Guanine in the cytosol. Purine-nucleoside phosphorylase (Deoxyguanosine) (EC 2.4.2.4), encoded by WP_039237712.1 or WP_039237872.1.
- Phosphate + Thymidine ⇌ 2-Deoxy-D-ribose 1-phosphate + Thymine in the cytosol. Thymidine phosphorylase (EC 2.4.2.4), encoded by WP_039237884.1.
- Guanine + H+ + H2O → Ammonium + Xanthine in the cytosol. Guanine deaminase (EC 3.5.4.3), encoded by WP_039238042.1.
- H2O + NAD+ + Xanthine → H+ + NADH + Urate in the cytosol. Xanthine dehydrogenase (EC 1.17.1.4), encoded by WP_039237178.1.
- 5-Phospho-alpha-D-ribose 1-diphosphate + Xanthine → Diphosphate + Xanthosine 5'-phosphate in the cytosol. Xanthine phosphoribosyltransferase (EC 2.4.2.8), encoded by WP_039237812.1.
- H2O + Xanthosine 5'-phosphate → Phosphate + Xanthosine in the cytosol. 5'-nucleotidase (XMP) (EC 3.1.3.5), encoded by WP_039231211.1 or WP_039231757.1 or WP_039233221.1.
- Guanine + 5-Phospho-alpha-D-ribose 1-diphosphate → GMP + Diphosphate in the cytosol. Guanine phosphoribosyltransferase (EC 2.4.2.8), encoded by WP_039234691.1 or WP_039234752.1 or WP_039235639.1.
- ATP + GMP ⇌ ADP + GDP in the cytosol. Guanylate kinase (GMP:ATP) (EC 2.7.4.8), encoded by WP_039232040.1.
- GMP + H2O → Guanosine + Phosphate in the cytosol. 5'-nucleotidase (GMP) (EC 3.1.3.5), encoded by WP_039231211.1 or WP_039231757.1 or WP_039233221.1.
- Guanosine + Phosphate ⇌ Guanine + Alpha-D-Ribose 1-phosphate in the cytosol. Purine-nucleoside phosphorylase (Guanosine) (EC 2.4.2.15), encoded by WP_039237712.1 or WP_039237872.1.
- Phosphate + Uridine ⇌ Alpha-D-Ribose 1-phosphate + Uracil in the cytosol. Pyrimidine-nucleoside phosphorylase (uracil) (EC 2.4.2.3), encoded by WP_039237884.1.
- 5-Phospho-alpha-D-ribose 1-diphosphate + Uracil → Diphosphate + UMP in the cytosol. Uracil phosphoribosyltransferase (EC 2.4.2.9), encoded by WP_039232013.1 or WP_039233059.1.
- H2O + UMP → Phosphate + Uridine in the cytosol. 5'-nucleotidase (UMP) (EC 3.1.3.5), encoded by WP_039230483.1 or WP_039231211.1 or WP_039231757.1 or WP_039233221.1.
- ATP + Uridine → ADP + H+ + UMP in the cytosol. Uridine kinase  ATPUridine (EC 2.7.1.48), encoded by WP_039238247.1.
- ATP + UMP ⇌ ADP + UDP in the cytosol. UMP kinase (EC 2.7.4.4), encoded by WP_039232672.1 or WP_039237748.1.
- GTP + Uridine → GDP + H+ + UMP in the cytosol. Uridine kinase (GTP:Uridine) (EC 2.7.1.48), encoded by WP_039238247.1.
- Adenine + 5-Phospho-alpha-D-ribose 1-diphosphate → AMP + Diphosphate in the cytosol. Adenine phosphoribosyltransferase (EC 2.4.2.8), encoded by WP_039234752.1 or WP_039235639.1.
- ATP + CMP ⇌ ADP + CDP in the cytosol. Cytidylate kinase (CMP) (EC 2.7.4.25), encoded by WP_039237748.1.
- ATP + CDP ⇌ ADP + CTP in the cytosol. Nucleoside-diphosphate kinase (ATP:CDP) (EC 2.7.4.6), encoded by WP_039237761.1.
- CTP + H2O → CDP + H+ + Phosphate in the cytosol. Nucleoside-triphosphatase (CTP) (EC 3.6.1.5), encoded by WP_039232066.1.
- CDP + Reduced thioredoxin → DCDP + H2O + Oxidized thioredoxin in the cytosol. Ribonucleoside-diphosphate reductase (CDP) (EC 1.17.4.1), encoded by WP_039233771.1 or WP_039237040.1 or (WP_039237611.1 and WP_039237612.1).
- ATP + DCMP ⇌ ADP + DCDP in the cytosol. Cytidylate kinase (dCMP) (EC 2.7.4.25), encoded by WP_039237748.1.
- ATP + DCDP ⇌ ADP + DCTP in the cytosol. Nucleoside-diphosphate kinase (ATP:dCDP) (EC 2.7.4.6), encoded by WP_039237761.1.
- DCTP + H2O → DCMP + H+ + Diphosphate in the cytosol. Nucleoside triphosphate pyrophosphorylase (dctp) (EC 3.6.1.65), encoded by WP_039230772.1 or WP_039234716.1 or WP_039238732.1.
- DCMP + H2O → Deoxycytidine + Phosphate in the cytosol. 5'-nucleotidase (dCMP) (EC 3.1.3.89), encoded by WP_039230849.1 or WP_039231757.1 or WP_039233221.1.
- Deoxycytidine + H+ + H2O → Deoxyuridine + Ammonium in the cytosol. Deoxycytidine deaminase (EC 3.5.4.5), encoded by WP_039236897.1.
- ATP + Deoxyuridine → ADP + DUMP + H+ in the cytosol. Deoxyuridine kinase (ATP:Deoxyuridine) (EC 2.7.1.21), encoded by WP_039233054.1.
- DUMP + H2O → Deoxyuridine + Phosphate in the cytosol. 5'-nucleotidase (dUMP) (EC 3.1.3.89), encoded by WP_039230483.1 or WP_039230849.1 or WP_039231757.1 or WP_039233221.1.
- DUMP + 5,10-Methylenetetrahydrofolate → 7,8-Dihydrofolate + DTMP in the cytosol. Thymidylate synthase (EC 2.1.1.45), encoded by WP_039237850.1.
- ATP + DTMP ⇌ ADP + DTDP in the cytosol. DTMP kinase (EC 2.7.4.9), encoded by WP_039234796.1.
- ATP + DTDP ⇌ ADP + DTTP in the cytosol. Nucleoside-diphosphate kinase (ATP:dTDP) (EC 2.7.4.6), encoded by WP_039237761.1.
- DTTP + H2O → DTMP + H+ + Diphosphate in the cytosol. Nucleoside triphosphate pyrophosphorylase (dttp) (EC 3.6.1.19), encoded by WP_039234716.1.
- DTMP + H2O → Phosphate + Thymidine in the cytosol. 5'-nucleotidase (dTMP) (EC 3.1.3.89), encoded by WP_039230483.1 or WP_039230849.1 or WP_039231757.1 or WP_039233221.1.
- ATP + Thymidine → ADP + DTMP + H+ in the cytosol. Thymidine kinase (ATP:thymidine) (EC 2.7.1.21), encoded by WP_039233054.1.
- ATP + DUMP ⇌ ADP + DUDP in the cytosol. Uridylate kinase (dUMP) (EC 2.7.4.9), encoded by WP_039232672.1 or WP_039234796.1 or WP_039237748.1.
- ATP + DUDP ⇌ ADP + DUTP in the cytosol. Nucleoside-diphosphate kinase (ATP:dUDP) (EC 2.7.4.6), encoded by WP_039237761.1.
- CDP + Glutaredoxin (reduced) → DCDP + Glutaredoxin (oxidized) + H2O in the cytosol. Ribonucleoside-diphosphate reductase (CDP) (glutaredoxin), no gene assigned.
- CTP + H2O → CMP + H+ + Diphosphate in the cytosol. Nucleoside triphosphate pyrophosphorylase (ctp) (EC 3.6.1.8), encoded by WP_039230772.1 or WP_039234716.1 or WP_039238732.1.
- CTP + Reduced thioredoxin → DCTP + H2O + Oxidized thioredoxin in the cytosol. Ribonucleoside triphosphate reductase  CTP (EC 1.17.4.2), encoded by WP_039238816.1.
- 2 GTP → 2 Diphosphate + Cyclic diguanosine monophosphate in the cytosol. Diguanylate cyclase, encoded by WP_039231180.1 or WP_039231382.1 or WP_039233641.1 or WP_039234265.1 or WP_039237303.1 or WP_039237979.1 or WP_046128775.1 or WP_046128780.1.
- GTP + 2 H2O → GMP + 2 H+ + 2 Phosphate in the cytosol. GTP diphosphohydrolase (EC 3.6.1.5), encoded by WP_039233133.1.
- GTP + H+ + H2O → Ammonium + XTP in the cytosol. GTP amine hydrolysis (spontaneous), spontaneous (no gene).
- H2O + XTP → H+ + Diphosphate + Xanthosine 5'-phosphate in the cytosol. Nucleoside triphosphate pyrophosphorylase (xtp) (EC 3.6.1.66), encoded by WP_039237008.1.
- H2O + 5-Phosphoguanylyl(3->5)guanosine → 2 GMP + H+ in the cytosol. Linear diguanylate phosphodiesterase, no gene assigned.
- ATP + GDP ⇌ ADP + GTP in the cytosol. Nucleoside-diphosphate kinase (ATP:GDP) (EC 2.7.4.6), encoded by WP_039237761.1.
- ATP + UDP ⇌ ADP + UTP in the cytosol. Nucleoside-diphosphate kinase (ATP:UDP) (EC 2.7.4.6), encoded by WP_039237761.1.
- H2O + UTP → H+ + Diphosphate + UMP in the cytosol. Nucleoside triphosphate pyrophosphorylase (utp) (EC 3.6.1.8), encoded by WP_039234716.1.
- Reduced thioredoxin + UTP → DUTP + H2O + Oxidized thioredoxin in the cytosol. Ribonucleoside triphosphate reductase  UTP (EC 1.17.4.2), encoded by WP_039238816.1.
- ATP + H+ + Nicotinate D-ribonucleotide ⇌ Deamino-NAD+ + Diphosphate in the cytosol. Nicotinate-nucleotide adenylyltransferase (EC 2.7.7.18), encoded by WP_039238270.1.
- H2O + UMP → Phosphate + Uridine in the periplasm. 5'-nucleotidase (UMP) (EC 3.1.3.5), encoded by WP_046128795.1.
- CMP + H2O → Cytidine + Phosphate in the cytosol. 5'-nucleotidase (CMP) (EC 3.1.3.91), encoded by WP_039231211.1 or WP_039231757.1 or WP_039233221.1.
- Cytidine + H+ + H2O → Ammonium + Uridine in the cytosol. Cytidine deaminase (EC 3.5.4.5), encoded by WP_039236897.1.
- ATP + Cytidine → ADP + CMP + H+ in the cytosol. ATP:cytidine 5'-phosphotransferase (EC 2.7.1.48), encoded by WP_039238247.1.
- Cytidine + GTP → CMP + GDP + H+ in the cytosol. Cytidine kinase (GTP) (EC 2.7.1.48), encoded by WP_039238247.1.
- AMP + H2O → Adenosine + Phosphate in the cytosol. 5'-nucleotidase (AMP) (EC 3.1.3.5), encoded by WP_039231211.1 or WP_039231757.1 or WP_039233221.1.
- GTP + H2O → GDP + H+ + Phosphate in the cytosol. Nucleoside-triphosphatase (GTP) (EC 3.6.5.6), encoded by WP_039232066.1.
- GTP + H2O → GMP + H+ + Diphosphate in the cytosol. Nucleoside triphosphate pyrophosphorylase (gtp) (EC 3.6.1.8), encoded by WP_039234037.1 or WP_039234716.1.
- ATP + H2O → AMP + H+ + Diphosphate in the cytosol. Nucleoside triphosphate pyrophosphorylase (atp) (EC 3.6.1.8), encoded by WP_039234716.1.
- ADP + Reduced thioredoxin → DADP + H2O + Oxidized thioredoxin in the cytosol. Ribonucleoside-diphosphate reductase (ADP) (EC 1.17.4.1), encoded by WP_039233771.1 or WP_039237040.1 or (WP_039237611.1 and WP_039237612.1).
- ATP + DAMP ⇌ ADP + DADP in the cytosol. Deoxyadenylate kinase (EC 2.7.4.3), encoded by WP_039234454.1 or WP_039237782.1.
- ATP + DADP ⇌ ADP + DATP in the cytosol. Nucleoside-diphosphate kinase (ATP:dADP) (EC 2.7.4.6), encoded by WP_039237761.1.
- DATP + H+ + H2O → DITP + Ammonium in the cytosol. DATP amine hydrolysis (spontaneous), spontaneous (no gene).
- DITP + H2O → DIMP + H+ + Diphosphate in the cytosol. Nucleoside triphosphate pyrophosphorylase (ditp) (EC 3.6.1.66), encoded by WP_039234716.1 or WP_039237008.1.
- DIMP + H2O → Deoxyinosine + Phosphate in the cytosol. 5'-nucleotidase (dIMP), encoded by WP_039230849.1.
- DATP + H2O → DAMP + H+ + Diphosphate in the cytosol. Nucleoside triphosphate pyrophosphorylase (datp) (EC 3.6.1.19), encoded by WP_039234716.1.
- DAMP + H2O → Deoxyadenosine + Phosphate in the cytosol. 5'-nucleotidase (dAMP) (EC 3.1.3.89), encoded by WP_039230849.1 or WP_039231757.1 or WP_039233221.1.
- GDP + Reduced thioredoxin → DGDP + H2O + Oxidized thioredoxin in the cytosol. Ribonucleoside-diphosphate reductase (GDP) (EC 1.17.4.1), encoded by WP_039233771.1 or WP_039237040.1 or (WP_039237611.1 and WP_039237612.1).
- ATP + DGMP ⇌ ADP + DGDP in the cytosol. Deoxyguanylate kinase (dGMP:ATP) (EC 2.7.4.8), encoded by WP_039232040.1.
- ATP + DGDP ⇌ ADP + DGTP in the cytosol. Nucleoside-diphosphate kinase (ATP:dGDP) (EC 2.7.4.6), encoded by WP_039237761.1.
- DGTP + H2O → DGMP + H+ + Diphosphate in the cytosol. Nucleoside triphosphate pyrophosphorylase (dgtp) (EC 3.6.1.19), encoded by WP_039234037.1 or WP_039234716.1.
- DGMP + H2O → Deoxyguanosine + Phosphate in the cytosol. 5'-nucleotidase (dGMP) (EC 3.1.3.89), encoded by WP_039230849.1 or WP_039231757.1 or WP_039233221.1.
- Reduced thioredoxin + UDP → DUDP + H2O + Oxidized thioredoxin in the cytosol. Ribonucleoside-diphosphate reductase (UDP) (EC 1.17.4.1), encoded by WP_039233771.1 or WP_039237040.1 or (WP_039237611.1 and WP_039237612.1).
- ATP + Reduced thioredoxin → DATP + H2O + Oxidized thioredoxin in the cytosol. Ribonucleoside triphosphate reductase  ATP (EC 1.17.4.2), encoded by WP_039238816.1.
- GTP + Reduced thioredoxin → DGTP + H2O + Oxidized thioredoxin in the cytosol. Ribonucleoside triphosphate reductase  GTP (EC 1.17.4.2), encoded by WP_039238816.1.